Organism: Caldilinea aerophila DSM 14535 NBRC 104270, genome GCF_000281175.1 (Chloroflexota); 9 of 16 orthologous groups of one pathway present.

- RsmA, 16S rRNA A1518 and A1519 N6-dimethyltransferase RsmA/KsgA/DIM1 (COG0030; EC 2.1.1.182): CLDAP_RS05005 (WP_044276229.1, 296 aa)
- RsmD, 16S rRNA G966 N2-methylase RsmD (COG0742; EC 2.1.1.171): CLDAP_RS02245 (WP_014431725.1, 218 aa)
- RsmE, 16S rRNA U1498 N3-methylase RsmE (COG1385; EC 2.1.1.193): CLDAP_RS05750 (WP_014432417.1, 251 aa)
- RsmG, 16S rRNA G527 N7-methylase RsmG (COG0357; EC 2.1.1.170): CLDAP_RS06065 (WP_052317504.1, 269 aa)
- RmsH, 16S rRNA C1402 N4-methylase RsmH (COG0275; EC 2.1.1.199): CLDAP_RS19050 (WP_014435080.1, 328 aa)
- RsmI, 16S rRNA C1402 (ribose-2'-O) methylase RsmI (COG0313; EC 2.1.1.198): CLDAP_RS15915 (WP_014434442.1, 225 aa)
- RimM, 16S rRNA maturation factor RimM (COG0806): CLDAP_RS18870 (WP_014435044.1, 205 aa)
- RsuA, 16S rRNA U516 or 23S rRNA U2605 pseudouridylate synthase RsuA (COG1187; EC 5.4.99.19): CLDAP_RS00920 (WP_044276061.1, 296 aa)
- YbeY, 16S rRNA maturation RNase YbeY (COG0319): CLDAP_RS08350 (WP_014432915.1, 172 aa)
Not found in this genome: RsmB (COG0144), RsmC (COG2813), IMP4 (COG2136), Nop10 (COG2260), Tsr3 (COG2042), GAR1 (COG3277), RlmE (COG0293)

Pathway or system: 16S rRNA modification.
